D-alanine biosynthesis in Tumebacillus algifaecis

Class: Amino-acid biosynthesis. Proteins placed by automatic annotation (unreviewed entries).

Sub-pathway: D-alanine from L-alanine
Step 1 of 1: alanine racemase (EC 5.1.1.1). Genes: CIG75_17945 (A0A223D5H8)
  L-alanine = D-alanine [RHEA:20249]
